Rat-GEM: Alanine, aspartate and glutamate metabolism
Organism: Rattus norvegicus
42 reactions and 34 genes.

- arginine + fumarate <=> argininosuccinate in the cytosol. 2-(Nomega-L-arginino)succinate arginine-lyase (fumarate-forming) (EC 4.3.2.1), encoded by Asl. PMID 11092456, 12055339.
- 1-pyrroline-5-carboxylate + 2 H2O + NAD+ => glutamate + H+ + NADH in the mitochondria. (S)-1-pyrroline-5-carboxylate:NAD+ oxidoreductase (EC 1.2.1.88), encoded by Aldh4a1.
- AKG + 2 H+ + NADH + NH3 <=> glutamate + H2O + NAD+ in the mitochondria. L-glutamate:NAD+ oxidoreductase (deaminating) (EC 1.4.1.3), encoded by Glud1. PMID 11254391, 3377777.
- AKG + 2 H+ + NADPH + NH3 <=> glutamate + H2O + NADP+ in the mitochondria. L-glutamate:NADP+ oxidoreductase (deaminating) (EC 1.4.1.3), encoded by Glud1. PMID 11254391, 3377777.
- AKG + aspartate <=> glutamate + OAA in the mitochondria. L-Aspartate:2-oxoglutarate aminotransferase (EC 2.6.1.1), encoded by Got2. PMID 3207426, 7499788, 7719646.
- AKG + alanine <=> glutamate + pyruvate in the mitochondria. L-Alanine:2-oxoglutarate aminotransferase (EC 2.6.1.2), encoded by Gpt2. PMID 15663181, 2088925, 454616.
- 4-aminobutyrate + AKG <=> glutamate + succinate semialdehyde in the mitochondria. 4-aminobutanoate:2-oxoglutarate aminotransferase (EC 2.6.1.19), encoded by Abat.
- ATP + glutamate + NH3 => ADP + glutamine + Pi in the mitochondria. L-Glutamate:ammonia ligase (ADP-forming) (EC 6.3.1.2), encoded by Glul. PMID 11080211, 1356223, 14583610, 16213501, 7595668, 8838581, 9053810.
- glutamine + H2O => glutamate + H+ + NH3 in the mitochondria. L-glutamine amidohydrolase (EC 3.5.1.2, 3.5.1.38), encoded by Gls. PMID 11015561, 11130979, 17267261, 6704422.
- glutamine + pyruvate => 2-oxoglutaramate + alanine in the mitochondria. L-Glutamine:pyruvate aminotransferase (EC 2.6.1.15, 2.6.1.63), encoded by Aadat or Kyat3. PMID 12850267, 1296212, 3003500, 4762917, 4797019, 4822504, 5059882.
- 2-oxoglutaramate + H2O => AKG + H+ + NH3 in the mitochondria. 2-oxoglutaramate amidohydrolase (EC 3.5.1.3), encoded by Nit2. PMID 3003502, 319948, 4436326, 5114531, 894284.
- 3-sulfinoalanine + AKG + H+ => 3-sulfinylpyruvic acid + glutamate in the mitochondria. 3-sulfino-L-alanine:2-oxoglutarate aminotransferase (EC 2.6.1.1, 2.6.1.7), encoded by Got2.
- AKG + tyrosine => 4-hydroxyphenylpyruvate + glutamate in the mitochondria. L-tyrosine:2-oxoglutarate aminotransferase (EC 2.6.1.5, 2.6.1.57, 2.6.1.1), encoded by Got2 or Tat.
- H2O + NAD+ + succinate semialdehyde => 2 H+ + NADH + succinate in the mitochondria. succinate-semialdehyde:NAD+ oxidoreductase (EC 1.2.1.24, 1.2.1.16), encoded by Aldh5a1. PMID 3190233, 656447, 7616245, 7814412.
- H2O + NADP+ + succinate semialdehyde => 2 H+ + NADPH + succinate in the mitochondria. succinate-semialdehyde:NADP+ oxidoreductase (EC 1.2.1.16), no gene assigned. PMID 4066712, 7814412.
- H+ + NADH + succinate semialdehyde => NAD+ + 4-Hydroxy-Butyrate in the mitochondria. Formation of 4-Hydroxy-Butyrate (EC 2.3.1.9), no gene assigned. PMID 9553943, 3126356.
- GSSG + H+ + NADPH => 2 GSH + NADP+ in the mitochondria. glutathione:NADP+ oxidoreductase (EC 1.8.1.7), encoded by Gsr. PMID 10708558, 10781871, 1154381, 12821209, 237922, 3003504, 31912, 4380255, 6170346, 8981046, 9621574.
- 2 ATP + CO2 + H2O + NH3 => 2 ADP + carbamoyl-phosphate + 2 H+ + Pi in the mitochondria. Carbon-dioxide:ammonia ligase (ADP-forming,carbamate-phosphorylating) (EC 6.3.4.16), encoded by Cps1. PMID 15897806, 175068, 2893372, 3886433, 4347313, 7248316.
- GSSG + H+ + NADPH => 2 GSH + NADP+ in the cytosol. glutathione:NADP+ oxidoreductase (EC 1.8.1.7), encoded by Gsr. PMID 10708558, 10781871, 1154381, 12821209, 237922, 3003504, 31912, 4380255, 6170346, 8981046, 9621574.
- 5-oxoproline + GSH <=> gamma-glutamylglutathione in the cytosol. gamma-glutamylcyclotransferase (5-oxoproline) (EC 4.3.2.9), encoded by Ggct. PMID 2570694, 6150932.
- CoA + H+ + N-acetyl-L-asparagine <=> acetyl-CoA + asparagine in the mitochondria. N-acetylglutamate synthase (N-acetyl-L-asparagine) (EC 2.3.1.1), encoded by Nags. PMID 12594532, 12459178.
- acetyl-CoA + aspartate => CoA + H+ + N-acetyl-L-aspartate in the mitochondria. acetyl-CoA:L-aspartate N-acetyltransferase (EC 2.3.1.17), encoded by Nat8l.
- asparagine + H2O => aspartate + H+ + NH3 in the mitochondria. L-asparagine amidohydrolase (EC 3.4.19.5), encoded by Asrgl1 or Aspg.
- H2O + N-acetyl-L-asparagine <=> acetate + asparagine in the cytosol. aspartoacylase (N-acetyl-L-asparagine) (EC 3.5.1.15), encoded by Aspa or Acy3. PMID 10837925, 8252036.
- asparagine + H2O => aspartate + H+ + NH3 in the cytosol. L-asparagine amidohydrolase (EC 3.5.1.1, 3.5.1.38), encoded by Asrgl1 or Aspg. PMID 4311065, 4894450.
- aspartate + ATP + citrulline => AMP + argininosuccinate + H+ + PPi in the cytosol. L-Citrulline:L-aspartate ligase (AMP-forming) (EC 6.3.4.5), encoded by Ass1. PMID 12055339, 518841, 6194510, 650761, 652976, 7776957.
- AKG + aspartate <=> glutamate + OAA in the cytosol. L-Aspartate:2-oxoglutarate aminotransferase (EC 2.6.1.1), encoded by Got1 or Got1l1. PMID 3207426, 7499788, 7719646.
- ATP + glutamate + NH3 => ADP + glutamine + Pi in the cytosol. L-Glutamate:ammonia ligase (ADP-forming) (EC 6.3.1.2), encoded by Glul. PMID 11080211, 1356223, 14583610, 16213501, 7595668, 8838581, 9053810.
- aspartate + ATP + glutamine + H2O => AMP + asparagine + glutamate + H+ + PPi in the cytosol. L-aspartate:L-glutamine amido-ligase (AMP-forming) (EC 6.3.5.4), encoded by Asns. PMID 4216348.
- AKG + alanine <=> glutamate + pyruvate in the cytosol. L-Alanine:2-oxoglutarate aminotransferase (EC 2.6.1.2), encoded by Gpt. PMID 15663181, 2088925, 454616.
- glutamate + H+ => 4-aminobutyrate + CO2 in the cytosol. L-glutamate 1-carboxy-lyase (4-aminobutanoate-forming) (EC 4.1.1.15), encoded by Gad1 or Gad2.
- (S)-2-aminobutanoate + AKG <=> 2-oxobutyrate + glutamate in the cytosol. glutamic-pyruvic transaminase ((S)-2-aminobutanoate) (EC 2.6.1.2), encoded by Gpt. PMID 6820415.
- glutamine + pyruvate => 2-oxoglutaramate + alanine in the cytosol. L-Glutamine:pyruvate aminotransferase (EC 2.6.1.15, 2.6.1.63), encoded by Kyat1. PMID 12850267, 1296212, 3003500, 4762917, 4797019, 4822504, 5059882.
- 2-oxoglutaramate + H2O => AKG + H+ + NH3 in the cytosol. 2-oxoglutaramate amidohydrolase (EC 3.5.1.3), encoded by Nit2. PMID 3003502, 319948, 4436326, 5114531, 894284.
- D-alanine <=> alanine in the cytosol. alanine racemase, no gene assigned.
- glutamine + H2O => glutamate + H+ + NH3 in the cytosol. L-glutamine amidohydrolase (EC 3.5.1.2, 3.5.1.38), encoded by Cad or Gls2. PMID 11015561, 11130979, 17267261, 6704422.
- D-aspartate + FAD + H2O => FADH2 + H+ + NH3 + OAA in the peroxisome. D-Aspartate:oxygen oxidoreductase (deaminating) (EC 1.4.3.1), encoded by Ddo.
- H2O + N-acetyl-L-aspartate => acetate + aspartate in the cytosol. N-Acetyl-L-aspartate amidohydrolase (EC 3.5.1.15), encoded by Aspa or Acy3.
- 2 ATP + HCO3- + NH3 => 2 ADP + carbamoyl-phosphate + H+ + Pi in the mitochondria. carbamoyl-phosphate synthase (ATP) (EC 6.3.4.16), encoded by Cps1.
- epsilon-(gamma-L-Glutamyl)-L-lysine => 5-oxoproline + lysine in the cytosol. MAR20071 (EC 4.3.2.8), encoded by Ggact.
- (S)-2-aminobutanoate + 5-oxoproline <=> gamma-L-glutamyl-L-alpha-aminobutyrate in the cytosol. gamma-glutamylcyclotransferase ((S)-2-aminobutanoate) (EC 4.3.2.9), encoded by Ggct. PMID 2570694, 6150932.
- epsilon-(gamma-L-Glutamyl)-L-lysine => 5-oxoproline + lysine in the nucleus. MAR20072 (EC 4.3.2.8), encoded by Ggact.

Genes: Glud1, Ass1, Asl, Aldh4a1, Got2, Got1, Got1l1, Asrgl1, Aspg, Gsr, Cps1, Glul, Gls, Gpt, Asns, Gpt2, Nit2, Kyat1, Aadat, Kyat3, Aldh5a1, Gad1, Gad2, Abat, Tat, Nags, Aspa, Acy3, Ggct, Ddo, Nat8l, Cad, Gls2, Ggact